Methionine Metabolism in Legionella hackeliae ATCC 35250
Subsystem of EMBL GEMs Legionella hackeliae ATCC 35250, a genome-scale metabolic model of Legionella hackeliae ATCC 35250. It holds 16 reactions and 7 genes.
The model file names no subsystems; reactions are grouped by the subsystem or pathway that their identifiers have in BiGG, VMH, KEGG or MetaCyc, so a group may be only a fragment of its pathway.

- S-Adenosyl-L-homocysteine + H2O <=> Adenosine + L-Homocysteine in the cytosol. Adenosylhomocysteinase (EC 3.3.1.1), encoded by WP_045105243.1.
- L-Homocysteine + L-Serine => L-Cystathionine + H2O in the cytosol. Cystathionine beta synthase (EC 4.2.1.22), encoded by WP_045107179.1.
- L-Cystathionine + H2O => 2-Oxobutanoate + L-Cysteine + Ammonium in the cytosol. Cystathionine g lyase (EC 4.4.1.1), encoded by WP_045106345.1.
- L-Cysteine + O Acetyl L homoserine => Acetate + L-Cystathionine + H+ in the cytosol. Metb1 (EC 2.5.1.48), encoded by WP_045106345.1.
- L-Cysteine + O-Succinyl-L-homoserine => L-Cystathionine + H+ + Succinate in the cytosol. O-succinylhomoserine lyase (L-cysteine) (EC 2.5.1.48), encoded by WP_045106345.1.
- S-Adenosyl-L-homocysteine + H2O => Adenine + S-Ribosyl-L-homocysteine in the cytosol. S-adenosylhomocysteine nucleosidase (EC 3.2.2.9), encoded by WP_082060344.1.
- Acetyl-CoA + L-Homoserine <=> CoA + O Acetyl L homoserine in the cytosol. Homoserine O trans acetylase (EC 2.3.1.31), encoded by WP_045104943.1.
- Hydrogen sulfide + O Acetyl L homoserine => Acetate + H+ + L-Homocysteine in the cytosol. O acetylhomoserine  thiol  lyase (EC 2.5.1.49), encoded by WP_045106345.1.
- L-Homoserine + Succinyl-CoA => CoA + O-Succinyl-L-homoserine in the cytosol. Homoserine O-succinyltransferase (EC 2.3.1.46), no gene assigned.
- Hydrogen sulfide + O-Succinyl-L-homoserine => H+ + L-Homocysteine + Succinate in the cytosol. O-succinylhomoserine lyase (H2S) (EC 2.5.1.48), encoded by WP_045106345.1.
- H2O + O-Succinyl-L-homoserine => 2-Oxobutanoate + H+ + Ammonium + Succinate in the cytosol. O succinylhomoserine lyase  elimination   reversible (EC 4.2.99.9), encoded by WP_045106345.1.
- ATP + H2O + L-Methionine => S-Adenosyl-L-methionine + Phosphate + Diphosphate in the cytosol. Methionine adenosyltransferase (EC 2.5.1.6), encoded by WP_045105242.1.
- Hydrogen peroxide + L-Methionine => H2O + L-Methionine Sulfoxide in the cytosol. Methionine oxidation (spontaneous), spontaneous (no gene).
- L-Methionine Sulfoxide + Reduced thioredoxin => H2O + L-Methionine + Oxidized thioredoxin in the cytosol. L-methionine-S-oxide reductase (EC 1.8.4.14), encoded by WP_045104794.1.
- Hydrogen peroxide + L-Methionine => H2O + L-methionine-R-sulfoxide in the cytosol. Methionine oxidation 2 (spontaneous), spontaneous (no gene).
- L-methionine-R-sulfoxide + Reduced thioredoxin => H2O + L-Methionine + Oxidized thioredoxin in the cytosol. L-methionine-R-sulfoxide reductase (EC 1.8.4.14), encoded by WP_045104794.1.

Genes: WP_045105243.1, WP_082060344.1, WP_045106345.1, WP_045107179.1, WP_045104943.1, WP_045105242.1, WP_045104794.1